# Selenocompound metabolism - Phragmites australis (common reed)
KEGG pathway paua00450
Organism: Phragmites australis (common reed) (Eukaryotes > Plants > Monocots > Grass family)
Projected from a reference pathway through KEGG orthologs, so not all of it need apply to this organism.
Class: Metabolism > Metabolism of other amino acids

[Reactions]
* L-Selenocysteine => L-Alanine + Hydrogen selenide. L-Selenocysteine + Reduced acceptor <=> Hydrogen selenide + L-Alanine + Acceptor (R03599, EC 4.4.1.16). Catalysed by cysteine desulfurase / selenocysteine lyase: 133886989.
* Selenate => Adenylyl selenate. ATP + Selenate <=> Diphosphate + Adenylyl selenate (R04929, EC 2.7.7.4). Catalysed by 3'-phosphoadenosine 5'-phosphosulfate synthase: 133889302, 133913284, 133915473, 133923831.
* L-Selenocystathionine => Selenohomocysteine. L-Selenocystathionine + H2O <=> Selenohomocysteine + Ammonia + Pyruvate (R04941, EC 4.4.1.13). Catalysed by cysteine-S-conjugate beta-lyase: 133925779, 133930766.
* Selenohomocysteine => L-Selenomethionine. Selenohomocysteine + 5-Methyltetrahydropteroyltri-L-glutamate <=> L-Selenomethionine + Tetrahydropteroyltri-L-glutamate (R09365, EC 2.1.1.14). Catalysed by 5-methyltetrahydropteroyltriglutamate--homocysteine methyltransferase: 133906712, 133912980, 133915772.
* L-Selenomethionine => Methaneselenol. L-Selenomethionine + H2O <=> Methaneselenol + Ammonia + 2-Oxobutanoate (R04770, EC 4.4.1.11). Catalysed by methionine-gamma-lyase: 133903404, 133907011.
* L-Selenomethionine <=> Se-Methylselenomethionine. S-Adenosyl-L-methionine + L-Selenomethionine <=> S-Adenosyl-L-homocysteine + Se-Methylselenomethionine (R04772, EC 2.1.1.12). Catalysed by methionine S-methyltransferase: 133884659, 133928247.
* L-Selenomethionine => Selenomethionyl-tRNA(Met). ATP + L-Selenomethionine + tRNA(Met) <=> AMP + Diphosphate + Selenomethionyl-tRNA(Met) (R04773, EC 6.1.1.10). Catalysed by methionyl-tRNA synthetase: 133916643, 133916720, 133921317.
* Selenite => Hydrogen selenide. Hydrogen selenide + 3 NADP+ + 3 H2O <=> Selenite + 3 NADPH + 5 H+ (R03596, EC 1.8.1.9). Catalysed by thioredoxin reductase (NADPH): 133890139, 133892436, 133921386, 133926733, 133930346.
* Methylselenic acid => Methaneselenol. 2 NADPH + 2 H+ + Methylselenic acid <=> 2 NADP+ + 2 H2O + Methaneselenol (R09372, EC 1.8.1.9). Catalysed by thioredoxin reductase (NADPH): 133890139, 133892436, 133921386, 133926733, 133930346.
